A KEGG organism pathway
Organism: Bacteroides zoogleoformans (Prokaryotes > Bacteria > Bacteroidota > Bacteroides)
Derived from the reference map by orthology, which does not show that the pathway is active here.

Reactions:
* beta-Alanine => Pantothenate. ATP + (R)-Pantoate + beta-Alanine <=> AMP + Diphosphate + Pantothenate (R02473, EC 6.3.2.1). Catalysed by pantoate--beta-alanine ligase: C4H11_05670.
* L-Aspartate => beta-Alanine. L-Aspartate <=> beta-Alanine + CO2 (R00489, EC 4.1.1.11). Catalysed by aspartate 1-decarboxylase: C4H11_05665.

This pathway is beta-Alanine metabolism - Bacteroides zoogleoformans.
KEGG pathway bzg00410
Class: Metabolism > Metabolism of other amino acids
